Organism: Tropicimonas isoalkanivorans. Proteins placed by automatic annotation (unreviewed entries).

Sub-pathway: alpha-ribazole from 5,6-dimethylbenzimidazole
Step 1 of 2: nicotinate-nucleotide--dimethylbenzimidazole phosphoribosyltransferase (EC 2.4.2.21). Genes: cobT (SAMN04488094_108106, A0A1I1LGF3)
  5,6-dimethylbenzimidazole + nicotinate beta-D-ribonucleotide = alpha-ribazole 5'-phosphate + nicotinate + H(+) [RHEA:11196]

Pathway: alpha-ribazole biosynthesis (nucleoside biosynthesis) in Tropicimonas isoalkanivorans.
